Organism: Lolium perenne
Source: MapMan bin assignment (PLAZA 5.0)

Genes assigned to this bin (3):
- V3.Lp_chr4_0G3754
- V3.Lp_chr4_0G3756
- V3.Lp_chr6_0G12028

MapMan bin: Solute transport > channels > AMT family > ammonium transporter (AMT1)
Identifier: 24.3.4.1
Parent bin: Solute transport > channels > AMT family
